# Protein homeostasis > protein quality control > ER Quality Control (ERQC) machinery > calnexin/calreticulin chaperone system > CNX-CRT cycle

Organism: Olea europaea
Source: MapMan bin assignment (PLAZA 5.0)

Protein homeostasis > protein quality control > ER Quality Control (ERQC) machinery > calnexin/calreticulin chaperone system > CNX-CRT cycle > lectin chaperone (CNX) (1):
Oeu060106.1

Protein homeostasis > protein quality control > ER Quality Control (ERQC) machinery > calnexin/calreticulin chaperone system > CNX-CRT cycle > lectin chaperone (CRT) (7):
Oeu041541.1, Oeu024471.1, Oeu053705.1, Oeu064816.3, Oeu000016.1, Oeu039503.1, Oeu013212.1

Identifier: 19.1.1.1.1
Parent bin: Protein homeostasis > protein quality control > ER Quality Control (ERQC) machinery > calnexin/calreticulin chaperone system
Child terms with annotated genes: Protein homeostasis > protein quality control > ER Quality Control (ERQC) machinery > calnexin/calreticulin chaperone system > CNX-CRT cycle > lectin chaperone (CNX) (1); Protein homeostasis > protein quality control > ER Quality Control (ERQC) machinery > calnexin/calreticulin chaperone system > CNX-CRT cycle > lectin chaperone (CRT) (7)
